L-threonine biosynthesis in Acetitomaculum ruminis DSM 5522

Class: Amino-acid biosynthesis. Proteins placed by automatic annotation (unreviewed entries).

Sub-pathway: L-threonine from L-aspartate
Step 1 of 5: aspartate kinase (EC 2.7.2.4). Genes: SAMN05216249_10353 (A0A1I0W3E1), SAMN05216249_12313 (A0A1I1A993)
  L-aspartate + ATP = 4-phospho-L-aspartate + ADP [RHEA:23776]
Step 3 of 5: homoserine dehydrogenase (EC 1.1.1.3). Genes: SAMN05216249_10354 (A0A1I0W3G4)
  L-homoserine + NADP(+) = L-aspartate 4-semialdehyde + NADPH + H(+) [RHEA:15761]
